Target: Reep3
Organism: Mus musculus (translated from human by orthology)
Identifier: Q99KK1
Protein name: Receptor expression-enhancing protein 3

Regulation collected from pathway and interaction resources:
- Ar (Androgen receptor) regulates transcription of Reep3 [HTRIdb; PMID 20610535]
- Foxp3 (Forkhead box protein P3) regulates transcription of Reep3 [HTRIdb; PMID 20554955]